Organism: Bacillus thermotolerans. Proteins placed by automatic annotation (unreviewed entries).

Sub-pathway: glutaryl-CoA from L-lysine
Step 6 of 6: dihydrolipoyllysine-residue succinyltransferase (EC 2.3.1.61). Genes: QY95_02467 (A0A0F5I1M3)
  N(6)-[(R)-dihydrolipoyl]-L-lysyl-[protein] + succinyl-CoA = N(6)-[(R)-S(8)-succinyldihydrolipoyl]-L-lysyl-[protein] + CoA [RHEA:15213]

Pathway: L-lysine degradation via saccharopine pathway (amino-acid degradation) in Bacillus thermotolerans.
